L-proline biosynthesis in Loxodonta africana

Class: Amino-acid biosynthesis. Proteins placed by automatic annotation (unreviewed entries).

Sub-pathway: L-glutamate 5-semialdehyde from L-glutamate
Step 2 of 2: glutamate-5-semialdehyde dehydrogenase (EC 1.2.1.41); glutamate 5-kinase (EC 2.7.2.11). Genes: ALDH18A1 (G3TG50)
  L-glutamate 5-semialdehyde + phosphate + NADP(+) = L-glutamyl 5-phosphate + NADPH + H(+) [RHEA:19541]
  L-glutamate + ATP = L-glutamyl 5-phosphate + ADP [RHEA:14877]

Sub-pathway: L-glutamate 5-semialdehyde from L-ornithine
Step 1 of 1: ornithine aminotransferase (EC 2.6.1.13). Genes: ENSLAFG00000006793.2 (G3U2B8)
  a 2-oxocarboxylate + L-ornithine = L-glutamate 5-semialdehyde + an L-alpha-amino acid [RHEA:13877]
  L-ornithine + 2-oxoglutarate = L-glutamate 5-semialdehyde + L-glutamate [RHEA:25160]

Sub-pathway: L-proline from L-glutamate 5-semialdehyde
Step 1 of 1: pyrroline-5-carboxylate reductase (EC 1.5.1.2). Genes: ENSLAFG00000032379.1 (G3TRK6), LOC104846107 (G3U7E8)
  L-proline + NAD(+) = (S)-1-pyrroline-5-carboxylate + NADH + 2 H(+) [RHEA:14105]
  L-proline + NADP(+) = (S)-1-pyrroline-5-carboxylate + NADPH + 2 H(+) [RHEA:14109]
Step 1 of 1: pyrroline-5-carboxylate reductase (EC 1.5.1.2). Genes: PYCR2 (G3SPV0), PYCR3 (G3T626)
  L-proline + NADP(+) = (S)-1-pyrroline-5-carboxylate + NADPH + 2 H(+) [RHEA:14109]
  L-proline + NAD(+) = (S)-1-pyrroline-5-carboxylate + NADH + 2 H(+) [RHEA:14105]
